A KEGG organism pathway
Organism: Amycolatopsis sp. YIM 10 (Prokaryotes > Bacteria > Actinomycetota > Amycolatopsis)
Derived from the reference map by orthology, which does not show that the pathway is active here.

[Reaction sequence 1 (genes listed for only part of it)]
1. GTP => Formamidopyrimidine nucleoside triphosphate. GTP + H2O <=> Formamidopyrimidine nucleoside triphosphate (R00428, EC 3.5.4.16). Catalysed by GTP cyclohydrolase IA: folE1 (YIM_02630), folE2 (YIM_16950).
2. Formamidopyrimidine nucleoside triphosphate => 2,5-Diaminopyrimidine nucleoside triphosphate. Formamidopyrimidine nucleoside triphosphate + H2O <=> 2,5-Diaminopyrimidine nucleoside triphosphate + Formate (R05046, EC 3.5.4.16). Catalysed by GTP cyclohydrolase IA: folE1, folE2.
3. 2,5-Diaminopyrimidine nucleoside triphosphate <=> 2,5-Diamino-6-(5'-triphosphoryl-3',4'-trihydroxy-2'-oxopentyl)-amino-4-oxopyrimidine (R05048, EC 3.5.4.16). Catalysed by GTP cyclohydrolase IA: folE1, folE2.
4. 2,5-Diamino-6-(5'-triphosphoryl-3',4'-trihydroxy-2'-oxopentyl)-amino-4-oxopyrimidine => 7,8-Dihydroneopterin 3'-triphosphate. 7,8-Dihydroneopterin 3'-triphosphate + H2O <=> 2,5-Diamino-6-(5'-triphosphoryl-3',4'-trihydroxy-2'-oxopentyl)-amino-4-oxopyrimidine (R04639, EC 3.5.4.16). Catalysed by GTP cyclohydrolase IA: folE1, folE2.
5. 7,8-Dihydroneopterin 3'-triphosphate => Dihydroneopterin phosphate. Reaction R04638. No gene is listed for this step.
6. Dihydroneopterin phosphate => 7,8-Dihydroneopterin. Reaction R04621. No gene is listed for this step.
- Alternative to steps 5-6: 7,8-Dihydroneopterin 3'-triphosphate => 7,8-Dihydroneopterin. 7,8-Dihydroneopterin 3'-triphosphate + 3 H2O <=> 7,8-Dihydroneopterin + 3 Orthophosphate (R04620, EC 3.1.3.1). Catalysed by alkaline phosphatase D: phoD4 (YIM_40240), phoD5 (YIM_43815), phoD1 (YIM_01930), phoD2 (YIM_16800), phoD3 (YIM_38655).
7. 7,8-Dihydroneopterin => 6-(Hydroxymethyl)-7,8-dihydropterin. 7,8-Dihydroneopterin <=> Glycolaldehyde + 6-(Hydroxymethyl)-7,8-dihydropterin (R03504, EC 4.1.2.25). Catalysed by 7,8-dihydroneopterin aldolase/epimerase/oxygenase: folB (YIM_02640).
8. 6-(Hydroxymethyl)-7,8-dihydropterin => 6-Hydroxymethyl-7,8-dihydropterin diphosphate. ATP + 6-(Hydroxymethyl)-7,8-dihydropterin <=> AMP + 6-Hydroxymethyl-7,8-dihydropterin diphosphate (R03503, EC 2.7.6.3). Catalysed by 2-amino-4-hydroxy-6-hydroxymethyldihydropteridine diphosphokinase: folK (YIM_02645).
9. From the product of step 7: 6-(Hydroxymethyl)-7,8-dihydropterin => Dihydropteroate. 6-(Hydroxymethyl)-7,8-dihydropterin + 4-Aminobenzoate <=> Dihydropteroate + H2O (R03066, EC 2.5.1.15). Catalysed by dihydropteroate synthase: folP1 (YIM_02635), folP2 (YIM_35440).
10. From the product of step 8: 6-Hydroxymethyl-7,8-dihydropterin diphosphate => Dihydropteroate. 6-Hydroxymethyl-7,8-dihydropterin diphosphate + 4-Aminobenzoate <=> Diphosphate + Dihydropteroate (R03067, EC 2.5.1.15). Catalysed by dihydropteroate synthase: folP1, folP2.
11. Dihydropteroate => Dihydrofolate. ATP + Dihydropteroate + L-Glutamate <=> ADP + Orthophosphate + Dihydrofolate (R02237, EC 6.3.2.12, 6.3.2.17). Catalysed by dihydrofolate synthase / folylpolyglutamate synthase: fgs (YIM_38675).
12. Dihydrofolate <=> Tetrahydrofolate. Tetrahydrofolate + NAD+ <=> Dihydrofolate + NADH + H+ (R00936, EC 1.5.1.3). Catalysed by dihydrofolate reductase: folA2 (YIM_33860). Alternatively: Tetrahydrofolate + NADP+ <=> Dihydrofolate + NADPH + H+ (R00939, EC 1.5.1.3). Catalysed by dihydrofolate reductase: folA2.

[Further reactions]
- GTP => 2,5-Diamino-6-(5-phospho-D-ribosylamino)pyrimidin-4(3H)-one. GTP + 4 H2O <=> Formate + 2,5-Diamino-6-(5-phospho-D-ribosylamino)pyrimidin-4(3H)-one + 2 Orthophosphate (R00425, EC 3.5.4.25). Catalysed by GTP cyclohydrolase II: ribBA1 (YIM_08790); 3,4-dihydroxy 2-butanone 4-phosphate synthase / GTP cyclohydrolase II: ribBA3 (YIM_17930), ribBA1 (YIM_08790).
- GTP => (8S)-3',8-Cyclo-7,8-dihydroguanosine 5'-triphosphate. GTP + S-Adenosyl-L-methionine + Reduced acceptor <=> (8S)-3',8-Cyclo-7,8-dihydroguanosine 5'-triphosphate + 5'-Deoxyadenosine + L-Methionine + Acceptor (R09394, EC 4.1.99.22). Catalysed by GTP 3',8-cyclase: moaA1 (YIM_03560).
- (8S)-3',8-Cyclo-7,8-dihydroguanosine 5'-triphosphate => Precursor Z. (8S)-3',8-Cyclo-7,8-dihydroguanosine 5'-triphosphate + H2O <=> Precursor Z + Diphosphate (R11372, EC 4.6.1.17). Catalysed by cyclic pyranopterin monophosphate synthase: moaC2 (YIM_03535).
- Adenylated molybdopterin => Molybdoenzyme molybdenum cofactor. Adenylated molybdopterin + Molybdate <=> Molybdoenzyme molybdenum cofactor + AMP + H2O (R09735, EC 2.10.1.1). Catalysed by molybdopterin molybdotransferase: moeA1 (YIM_03380), moeA2 (YIM_04450).
- 7,8-Dihydroneopterin => 7,8-Dihydroxanthopterin. 7,8-Dihydroneopterin + Oxygen <=> 7,8-Dihydroxanthopterin + Formate + Glycolaldehyde (R11037, EC 1.13.11.81). Catalysed by 7,8-dihydroneopterin aldolase/epimerase/oxygenase: folB.
- 7,8-Dihydroneopterin <=> 7,8-Dihydromonapterin (R11073, EC 5.1.99.8). Catalysed by 7,8-dihydroneopterin aldolase/epimerase/oxygenase: folB.
- Dihydrofolate <=> Folate. Dihydrofolate + NAD+ <=> Folate + NADH + H+ (R02235, EC 1.5.1.3). Catalysed by dihydrofolate reductase: folA2.
- Folate => Tetrahydrofolate. Tetrahydrofolate + 2 NAD+ <=> Folate + 2 NADH + 2 H+ (R00937, EC 1.5.1.3). Catalysed by dihydrofolate reductase: folA2.
- Tetrahydrofolate <=> THF-L-glutamate. ATP + Tetrahydrofolate + L-Glutamate <=> ADP + Orthophosphate + THF-L-glutamate (R00942, EC 6.3.2.17). Catalysed by dihydrofolate synthase / folylpolyglutamate synthase: fgs.
- Folate => Tetrahydrofolate. Tetrahydrofolate + 2 NADP+ <=> Folate + 2 NADPH + 2 H+ (R00940, EC 1.5.1.3). Catalysed by dihydrofolate reductase: folA2.
- Dihydrofolate <=> Folate. Dihydrofolate + NADP+ <=> Folate + NADPH + H+ (R02236, EC 1.5.1.3). Catalysed by dihydrofolate reductase: folA2.
- 4a-Hydroxytetrahydrobiopterin => Dihydrobiopterin. 4a-Hydroxytetrahydrobiopterin <=> Dihydrobiopterin + H2O (R04734, EC 4.2.1.96). Catalysed by 4a-hydroxytetrahydrobiopterin dehydratase: YIM_05330.
- 7,8-Dihydrobiopterin => Tetrahydrobiopterin. Tetrahydrobiopterin + NADP+ <=> 7,8-Dihydrobiopterin + NADPH + H+ (R11765, EC 1.5.1.3). Catalysed by dihydrofolate reductase: folA2.
- Molybdoenzyme molybdenum cofactor => Guanylyl molybdenum cofactor. Molybdoenzyme molybdenum cofactor + GTP <=> Guanylyl molybdenum cofactor + Diphosphate (R11581, EC 2.7.7.77). Catalysed by molybdenum cofactor guanylyltransferase: mobA (YIM_27605).
- Chorismate => 4-Amino-4-deoxychorismate. Chorismate + L-Glutamine <=> 4-Amino-4-deoxychorismate + L-Glutamate (R01716, EC 2.6.1.85). Catalysed by para-aminobenzoate synthetase component II: pabA (YIM_00160); para-aminobenzoate synthetase component I: pabB (YIM_04625).
- 4-Amino-4-deoxychorismate => 4-Aminobenzoate. 4-Amino-4-deoxychorismate <=> 4-Aminobenzoate + Pyruvate (R05553, EC 4.1.3.38). Catalysed by 4-amino-4-deoxychorismate lyase: dat (YIM_46325).
- THF-polyglutamate <=> THF-polyglutamate. ATP + THF-polyglutamate(n) + L-Glutamate <=> ADP + Orthophosphate + THF-polyglutamate(n+1) (R04241, EC 6.3.2.17). Catalysed by dihydrofolate synthase / folylpolyglutamate synthase: fgs.

The pathway described above: Folate biosynthesis - Amycolatopsis sp. YIM 10
KEGG pathway amyy00790
Class: Metabolism > Metabolism of cofactors and vitamins

[Modules complete in this genome]
- Tetrahydrofolate biosynthesis, GTP => THF (M00126)
